L-proline degradation into L-glutamate in Pseudomonas cavernicola

Class: Amino-acid degradation. Proteins placed by automatic annotation (unreviewed entries).

Sub-pathway: L-glutamate from L-proline
Step 2 of 2: L-glutamate gamma-semialdehyde dehydrogenase (EC 1.2.1.88); proline dehydrogenase (EC 1.5.5.2). Genes: D3879_25635 (A0A418X9Z2), putA (D3879_13435, A0A418XNS5)
  L-glutamate 5-semialdehyde + NAD(+) + H2O = L-glutamate + NADH + 2 H(+) [RHEA:30235]
  L-proline + a quinone = (S)-1-pyrroline-5-carboxylate + a quinol + H(+) [RHEA:23784]
